Organism: Arabidopsis thaliana
Source: MapMan bin assignment (MapMan store resource 532)

Subunit alpha (2):
E1 ALPHA, IAR4

Subunit beta (1):
- MAB1 (Transketolase family protein)

MapMan bin: Cellular respiration > pyruvate oxidation > mitochondrial pyruvate dehydrogenase complex > component E1 heterodimer
Identifier: 2.2.1.1
Parent bin: Cellular respiration > pyruvate oxidation > mitochondrial pyruvate dehydrogenase complex
Child terms with annotated genes: Cellular respiration > pyruvate oxidation > mitochondrial pyruvate dehydrogenase complex > component E1 heterodimer > subunit alpha (2); Cellular respiration > pyruvate oxidation > mitochondrial pyruvate dehydrogenase complex > component E1 heterodimer > subunit beta (1)
